Tetrahydrofolate interconversion in [Clostridium] asparagiforme DSM 15981

Class: One-carbon metabolism. Proteins placed by automatic annotation (unreviewed entries).

Member: glycine hydroxymethyltransferase (EC 2.1.2.1). Genes: glyA (CLOSTASPAR_05342, C0D7U5)
  (6R)-5,10-methylene-5,6,7,8-tetrahydrofolate + glycine + H2O = (6S)-5,6,7,8-tetrahydrofolate + L-serine [RHEA:15481]
Member: methylenetetrahydrofolate reductase (NADH) (EC 1.5.1.54); methylenetetrahydrofolate reductase [NAD(P)H] (EC 1.5.1.20). Genes: metF (CLOSTASPAR_04316, C0D4X0)
  (6S)-5-methyl-5,6,7,8-tetrahydrofolate + NAD(+) = (6R)-5,10-methylene-5,6,7,8-tetrahydrofolate + NADH + H(+) [RHEA:19821]
Member: formate--tetrahydrofolate ligase (EC 6.3.4.3). Genes: fhs (CLOSTASPAR_05839, C0D989)
  (6S)-5,6,7,8-tetrahydrofolate + formate + ATP = (6R)-10-formyltetrahydrofolate + ADP + phosphate [RHEA:20221]
Member: methenyltetrahydrofolate cyclohydrolase (EC 3.5.4.9); methylenetetrahydrofolate dehydrogenase (NADP(+)) (EC 1.5.1.5). Genes: folD (CLOSTASPAR_04849, C0D6F2)
  (6R)-5,10-methenyltetrahydrofolate + H2O = (6R)-10-formyltetrahydrofolate + H(+) [RHEA:23700]
  (6R)-5,10-methylene-5,6,7,8-tetrahydrofolate + NADP(+) = (6R)-5,10-methenyltetrahydrofolate + NADPH [RHEA:22812]
